Fatty Acid Degradation in Phocaeicola faecalis
Subsystem of 2786956.3 (emmamglass/ProbioticsAndWomensHealth), a genome-scale metabolic model of Phocaeicola faecalis. It holds 5 reactions and 4 genes.
The model file names no subsystems; reactions are grouped by the subsystem or pathway that their identifiers have in BiGG, VMH, KEGG or MetaCyc, so a group may be only a fragment of its pathway.
Identifiers like laj:A0128_11770 are KEGG genes, often of other species, which seem to stand in for this genome's matching genes.

1. Butanoyl-CoA:oxygen 2-oxidoreductase, EC 1.3.3.6, 1.3.8.1, 1.3.99.-
   Butyryl-CoA + FAD <=> Crotonyl-CoA + FADH2  (cytosol)
   Genes: laj:A0128_11770 or fnu:FN1424

2. Lauroyl-CoA:(acceptor) 2,3-oxidoreductase, EC 1.3.3.6, 1.3.99.-, 1.3.99.13
   (2E)-Dodecenoyl-CoA + FADH2 => Lauroyl-CoA + FAD  (cytosol)
   Genes: laj:A0128_11770

3. Octanoyl-CoA:oxygen 2-oxidoreductase, EC 1.3.3.6, 1.3.99.-, 1.3.99.13
   (2E)-Octenoyl-CoA + FADH2 => Octanoyl-CoA + FAD  (cytosol)
   Genes: laj:A0128_11770

4. Decanoyl-CoA:(acceptor) 2,3-oxidoreductase, EC 1.3.3.6, 1.3.99.-, 1.3.99.13
   (2E)-Decenoyl-CoA + FADH2 => Decanoyl-CoA + FAD  (cytosol)
   Genes: laj:A0128_11770

5. primary_alcohol:NAD+ oxidoreductase, EC 1.1.1.1, 1.1.1.71
   1-Alcohol + NAD <=> RCHO + NADH + H+  (cytosol)
   Genes: bvu:BVU_0760 or bfr:BF1290

Genes: laj:A0128_11770, fnu:FN1424, bvu:BVU_0760, bfr:BF1290